Glutamate metabolism in Duganella zoogloeoides ATCC 25935
Subsystem of EMBL GEMs Duganella zoogloeoides ATCC 25935, a genome-scale metabolic model of Duganella zoogloeoides ATCC 25935. It holds 6 reactions and 7 genes.
The model file names no subsystems; reactions are grouped by the subsystem or pathway that their identifiers have in BiGG, VMH, KEGG or MetaCyc, so a group may be only a fragment of its pathway.

1. Glutaminase, EC 6.3.5.5
   L-Glutamine + H2O → L-Glutamate + Ammonium  (periplasm)
   Genes: WP_019922162.1

2. Glutamine synthetase, EC 6.3.1.2
   ATP + L-Glutamate + Ammonium → ADP + L-Glutamine + H+ + Phosphate  (cytosol)
   Genes: glnA or F460_RS0121235

3. Glutaminase, EC 6.3.5.5
   L-Glutamine + H2O → L-Glutamate + Ammonium  (cytosol)
   Genes: WP_019922162.1

4. Glutamate dehydrogenase  NAD, EC 1.4.1.4
   L-Glutamate + H2O + NAD+ → 2-Oxoglutarate + H+ + NADH + Ammonium  (cytosol)
   Genes: F460_RS0112670 or F460_RS0120420

5. Glutamate dehydrogenase (NADP), EC 1.4.1.4
   L-Glutamate + H2O + NADP+ ⇌ 2-Oxoglutarate + H+ + NADPH + Ammonium  (cytosol)
   Genes: F460_RS0112670

6. Glutamate synthase (NADPH), EC 1.4.1.13
   2-Oxoglutarate + L-Glutamine + H+ + NADPH → 2 L-Glutamate + NADP+  (cytosol)
   Genes: gltD and F460_RS0123165